IMP biosynthesis via de novo pathway in Methyloradius palustris

Class: Purine metabolism. Proteins placed by automatic annotation (unreviewed entries).

Sub-pathway: IMP from 5-formamido-1-(5-phospho-D-ribosyl)imidazole-4-carboxamide
Step 1 of 1: IMP cyclohydrolase (EC 3.5.4.10); phosphoribosylaminoimidazolecarboxamide formyltransferase (EC 2.1.2.3). Genes: purH (ZMTM_03260, A0A8D5G6H9)
  IMP + H2O = 5-formamido-1-(5-phospho-D-ribosyl)imidazole-4-carboxamide [RHEA:18445]
  (6R)-10-formyltetrahydrofolate + 5-amino-1-(5-phospho-beta-D-ribosyl)imidazole-4-carboxamide = 5-formamido-1-(5-phospho-D-ribosyl)imidazole-4-carboxamide + (6S)-5,6,7,8-tetrahydrofolate [RHEA:22192]

Sub-pathway: N(1)-(5-phospho-D-ribosyl)glycinamide from 5-phospho-alpha-D-ribose 1-diphosphate
Step 1 of 2: amidophosphoribosyltransferase (EC 2.4.2.14). Genes: purF (ZMTM_11480, A0A8D5FZ48)
  5-phospho-beta-D-ribosylamine + L-glutamate + diphosphate = 5-phospho-alpha-D-ribose 1-diphosphate + L-glutamine + H2O [RHEA:14905]
Step 2 of 2: phosphoribosylamine--glycine ligase (EC 6.3.4.13). Genes: purD (ZMTM_03250, A0A8D5G697)
  5-phospho-beta-D-ribosylamine + glycine + ATP = N(1)-(5-phospho-beta-D-ribosyl)glycinamide + ADP + phosphate + H(+) [RHEA:17453]

Sub-pathway: N(2)-formyl-N(1)-(5-phospho-D-ribosyl)glycinamide from N(1)-(5-phospho-D-ribosyl)glycinamide (formate route)
Step 1 of 1: phosphoribosylglycinamide formyltransferase 2 (EC 6.3.1.21). Genes: purT (ZMTM_15660, A0A8D5G003)
  N(1)-(5-phospho-beta-D-ribosyl)glycinamide + formate + ATP = N(2)-formyl-N(1)-(5-phospho-beta-D-ribosyl)glycinamide + ADP + phosphate + H(+) [RHEA:24829]

Sub-pathway: 5-amino-1-(5-phospho-D-ribosyl)imidazole from N(2)-formyl-N(1)-(5-phospho-D-ribosyl)glycinamide
Step 1 of 2: phosphoribosylformylglycinamidine synthase (EC 6.3.5.3). Genes: purL (ZMTM_18290, A0A8D5JM73)
  N(2)-formyl-N(1)-(5-phospho-beta-D-ribosyl)glycinamide + L-glutamine + ATP + H2O = 2-formamido-N(1)-(5-O-phospho-beta-D-ribosyl)acetamidine + L-glutamate + ADP + phosphate + H(+) [RHEA:17129]
Step 2 of 2: phosphoribosylformylglycinamidine cyclo-ligase (EC 6.3.3.1). Genes: purM (ZMTM_01940, A0A8D5JKH9)
  2-formamido-N(1)-(5-O-phospho-beta-D-ribosyl)acetamidine + ATP = 5-amino-1-(5-phospho-beta-D-ribosyl)imidazole + ADP + phosphate + H(+) [RHEA:23032]

Sub-pathway: 5-amino-1-(5-phospho-D-ribosyl)imidazole-4-carboxylate from 5-amino-1-(5-phospho-D-ribosyl)imidazole (N5-CAIR route)
Step 1 of 2: 5-(carboxyamino)imidazole ribonucleotide synthase (EC 6.3.4.18). Genes: purK (ZMTM_20850, A0A8D5JRU8)
  5-amino-1-(5-phospho-beta-D-ribosyl)imidazole + hydrogencarbonate + ATP = 5-carboxyamino-1-(5-phospho-D-ribosyl)imidazole + ADP + phosphate + 2 H(+) [RHEA:19317]
Step 2 of 2: 5-(carboxyamino)imidazole ribonucleotide mutase (EC 5.4.99.18). Genes: purE (ZMTM_20860, A0A8D5JZM8)
  5-carboxyamino-1-(5-phospho-D-ribosyl)imidazole + H(+) = 5-amino-1-(5-phospho-D-ribosyl)imidazole-4-carboxylate [RHEA:13193]

Sub-pathway: 5-amino-1-(5-phospho-D-ribosyl)imidazole-4-carboxamide from 5-amino-1-(5-phospho-D-ribosyl)imidazole-4-carboxylate
Step 1 of 2: phosphoribosylaminoimidazolesuccinocarboxamide synthase (EC 6.3.2.6). Genes: purC (ZMTM_21150, A0A8D5JRV8)
  5-amino-1-(5-phospho-D-ribosyl)imidazole-4-carboxylate + L-aspartate + ATP = (2S)-2-[5-amino-1-(5-phospho-beta-D-ribosyl)imidazole-4-carboxamido]succinate + ADP + phosphate + 2 H(+) [RHEA:22628]
Step 2 of 2: adenylosuccinate lyase (EC 4.3.2.2). Genes: purB (ZMTM_09170, A0A8D5K0E2)
  N(6)-(1,2-dicarboxyethyl)-AMP = fumarate + AMP [RHEA:16853]
  (2S)-2-[5-amino-1-(5-phospho-beta-D-ribosyl)imidazole-4-carboxamido]succinate = 5-amino-1-(5-phospho-beta-D-ribosyl)imidazole-4-carboxamide + fumarate [RHEA:23920]

Sub-pathway: formate from 10-formyl-5,6,7,8-tetrahydrofolate
Step 1 of 1: formyltetrahydrofolate deformylase (EC 3.5.1.10). Genes: purU (ZMTM_24110, A0A8E4G0R2)
  (6R)-10-formyltetrahydrofolate + H2O = (6S)-5,6,7,8-tetrahydrofolate + formate + H(+) [RHEA:19833]
